Phospholipid metabolism in Mesorhizobium australicum

Class: Lipid metabolism. Proteins placed by automatic annotation (unreviewed entries).

Member: acyl phosphate:glycerol-3-phosphate acyltransferase (EC 2.3.1.275). Genes: plsY (SAMN02982922_3221, A0A1X7P481)
  an acyl phosphate + sn-glycerol 3-phosphate = a 1-acyl-sn-glycero-3-phosphate + phosphate [RHEA:34075]
Member: phosphate acyltransferase (EC 2.3.1.274). Genes: plsX (SAMN02982922_3094, A0A1X7P3F3)
  a fatty acyl-[ACP] + phosphate = an acyl phosphate + holo-[ACP] [RHEA:42292]
